Lysine biosynthesis I

Organism: Cucumis sativus
Source: Plant Reactome R-CSA-1119273; GO: obsolete L-lysine biosynthetic process via diaminopimelate and N-succinyl-2-amino-6-ketopimelate (GO:0033359)

Inferred computationally, by protein orthology, from the curated rice pathway; names of forms and residue numbers follow that pathway's proteins.

Parent pathway: Amino acid biosynthesis

Steps, following the curated links (steps without a link are placed after those that make their inputs):

(1) aspartate kinase
Inputs: L-Asp + ATP
Outputs: L-aspartyl-4-phosphate + ADP
Takes place in: cytosol
Catalysed by: aspartate kinase, aspartate kinase activity (EC 2.7.2.4)
Where:
  L-Asp = L-aspartate(1-)
  L-aspartyl-4-phosphate = 4-phospho-L-aspartic acid
  aspartate kinase = any of LOC101222001, LOC101202843
Followed by: step 2
Leads on, in another pathway, to: aspartate-semialdehyde dehydrogenase plastidic (in Lysine biosynthesis VI)

(2) aspartate-semialdehyde dehydrogenase
Inputs: L-aspartyl-4-phosphate + NADPH + H+
Outputs: L-aspartate-semialdehyde + NADP+ + Pi
Takes place in: cytosol
Catalysed by: aspartate-semialdehyde dehydrogenase, aspartate-semialdehyde dehydrogenase (NADP+) activity (EC 1.2.1.11)
Where:
  L-aspartate-semialdehyde = L-aspartic 4-semialdehyde
  aspartate-semialdehyde dehydrogenase = any of LOC101213242, LOC101206329
Followed by: step 3
Leads on, in another pathway, to: homoserine dehydrogenase (in Homoserine biosynthesis)

(3) dihydrodipicolinate synthase
Inputs: L-aspartate-semialdehyde + PYR
Outputs: L-2,3-dihydrodipicolinate + 2 H2O
Takes place in: cytosol
Catalysed by: Csa_3G125530, 4-hydroxy-tetrahydrodipicolinate synthase activity (EC 4.3.3.7)
Where:
  PYR = pyruvate
  L-2,3-dihydrodipicolinate = (S)-2,3-dihydrodipicolinic acid
Followed by: step 4
Leads on, in another pathway, to: dihydrodipicolinate reductase plastidic (in Lysine biosynthesis VI)

(4) dihydrodipicolinate reductase
Inputs: L-2,3-dihydrodipicolinate + NAD(P)H + H+
Outputs: tetrahydrodipicolinate + NAD(P)+
Takes place in: cytosol
Catalysed by: dihydrodipicolinate reductase, 4-hydroxy-tetrahydrodipicolinate reductase activity (EC 1.17.1.8)
Where:
  NAD(P)H = any of NADH, NADPH
  tetrahydrodipicolinate = (S)-2,3,4,5-tetrahydrodipicolinate(2-)
  NAD(P)+ = any of NAD+, NADP+
  dihydrodipicolinate reductase = any of LOC101220039, LOC101213242, Csa_7G209030, Csa_6G127390, Homologues of glyceraldehyde-3-phosphate dehydrogenase (LOC_OS04G40950.1), Homologues of glyceraldehyde-3-phosphate dehydrogenase (LOC_OS06G45590.1), Homologues of glyceraldehyde-3-phosphate dehydrogenase (LOC_OS08G03290.1)
  Homologues of glyceraldehyde-3-phosphate dehydrogenase (LOC_OS04G40950.1) = any of LOC101214545, LOC101213319, LOC101213074
  Homologues of glyceraldehyde-3-phosphate dehydrogenase (LOC_OS06G45590.1) = any of LOC101215988, Csa_6G136010
  Homologues of glyceraldehyde-3-phosphate dehydrogenase (LOC_OS08G03290.1) = any of LOC101213319, LOC101214545, LOC101213074
Leads on, in another pathway, to: diaminopimelate aminotransferase plastidic (in Lysine biosynthesis VI)

(5) diaminopimelate decarboxylase
Inputs: meso-diaminopimelate
Outputs: CO2 + L-Lys
Takes place in: cytosol
Catalysed by: LOC101208417, diaminopimelate decarboxylase activity (EC 4.1.1.20)
Where:
  meso-diaminopimelate = meso-2,6-diaminopimelic acid
  L-Lys = L-lysinium(1+)

Genes (14): Csa_3G125530, Csa_6G127390, Csa_6G136010, Csa_7G209030, LOC101202843, LOC101206329, LOC101208417, LOC101213074, LOC101213242, LOC101213319, LOC101214545, LOC101215988, LOC101220039, LOC101222001